Lysine biosynthesis - Sporosarcina ureae
KEGG pathway sure00300
Organism: Sporosarcina ureae (Prokaryotes > Bacteria > Bacilli > Sporosarcina)
Projected from a reference pathway through KEGG orthologs, so not all of it need apply to this organism.
Only part of this genome's gene assignments is listed here.
Class: Metabolism > Amino acid metabolism

Reactions:
- N-Succinyl-2-L-amino-6-oxoheptanedioate <=> N-Succinyl-LL-2,6-diaminoheptanedioate. N-Succinyl-LL-2,6-diaminoheptanedioate + 2-Oxoglutarate <=> N-Succinyl-2-L-amino-6-oxoheptanedioate + L-Glutamate (R04475, EC 2.6.1.17). Catalysed by acetylornithine/N-succinyldiaminopimelate aminotransferase: SporoP32a_03825.
- 2,3,4,5-Tetrahydrodipicolinate <=> LL-2,6-Diaminoheptanedioate. LL-2,6-Diaminoheptanedioate + 2-Oxoglutarate <=> 2,3,4,5-Tetrahydrodipicolinate + L-Glutamate + H2O (R07613, EC 2.6.1.83). Catalysed by LL-diaminopimelate aminotransferase: SporoP32a_11710.
- L-Homoserine <=> L-Aspartate 4-semialdehyde. L-Homoserine + NAD+ <=> L-Aspartate 4-semialdehyde + NADH + H+ (R01773, EC 1.1.1.3). Catalysed by homoserine dehydrogenase: SporoP32a_09655.
- L-Homoserine <=> L-Aspartate 4-semialdehyde. L-Homoserine + NADP+ <=> L-Aspartate 4-semialdehyde + NADPH + H+ (R01775, EC 1.1.1.3). Catalysed by homoserine dehydrogenase: SporoP32a_09655.
